Pathway: Ascorbate and aldarate metabolism - Paracoccus kondratievae
KEGG pathway pkd00053
Organism: Paracoccus kondratievae (Prokaryotes > Bacteria > Alphaproteobacteria > Paracoccus)
Derived from the reference map by orthology, which does not show that the pathway is active here.
Class: Metabolism > Carbohydrate metabolism

## Reactions
UDP-glucose => UDP-glucuronate. UDP-glucose + H2O + 2 NAD+ <=> UDP-glucuronate + 2 NADH + 2 H+ (R00286, EC 1.1.1.22). Catalysed by UDPglucose 6-dehydrogenase: F8A10_00390.
L-Galactose => L-Galactono-1,4-lactone. L-Galactose + NAD+ <=> L-Galactono-1,4-lactone + NADH + H+ (R07675, EC 1.1.1.122). Catalysed by D-threo-aldose 1-dehydrogenase: F8A10_19375.
D-Glucuronolactone <=> D-Glucarate. D-Glucuronolactone + NAD+ + 2 H2O <=> D-Glucarate + NADH + H+ (R02957, EC 1.2.1.3). Catalysed by aldehyde dehydrogenase (NAD+): F8A10_05525, F8A10_07920, F8A10_11010.
2,5-Dioxopentanoate <=> 2-Oxoglutarate. 2,5-Dioxopentanoate + NADP+ + H2O <=> 2-Oxoglutarate + NADPH + H+ (R00264, EC 1.2.1.26, 1.2.1.3). Catalysed by aldehyde dehydrogenase (NAD+): F8A10_05525, F8A10_07920, F8A10_11010; 2,5-dioxopentanoate dehydrogenase: F8A10_10045, F8A10_20745.
L-Arabinonate <=> 2-Dehydro-3-deoxy-L-arabinonate. L-Arabinonate <=> 2-Dehydro-3-deoxy-L-arabinonate + H2O (R02522, EC 4.2.1.25). Catalysed by L-arabonate dehydrase: F8A10_06000.
